TRNA-queuosine biosynthesis in Fictibacillus arsenicus

Class: tRNA modification. Proteins placed by automatic annotation (unreviewed entries).

Member: preQ1 synthase (EC 1.7.1.13). Genes: queF (ABE41_014620, A0A1B1Z7B8)
  7-aminomethyl-7-carbaguanine + 2 NADP(+) = 7-cyano-7-carbaguanine + 2 NADPH + 3 H(+) [RHEA:13409]
Member: tRNA-guanosine(34) preQ1 transglycosylase (EC 2.4.2.29). Genes: tgt (ABE41_013665, A0A1B1Z6F3)
  7-aminomethyl-7-carbaguanine + guanosine(34) in tRNA = 7-aminomethyl-7-carbaguanosine(34) in tRNA + guanine [RHEA:24104]
Member: S-adenosylmethionine:tRNA ribosyltransferase-isomerase (EC 2.4.99.17). Genes: queA (ABE41_013670, A0A1B1Z6K6)
  7-aminomethyl-7-carbaguanosine(34) in tRNA + S-adenosyl-L-methionine = epoxyqueuosine(34) in tRNA + adenine + L-methionine + 2 H(+) [RHEA:32155]
Member: epoxyqueuosine reductase (EC 1.17.99.6). Genes: queG (ABE41_003055, A0A1B1Z0G0)
  epoxyqueuosine(34) in tRNA + AH2 = queuosine(34) in tRNA + A + H2O [RHEA:32159]
